Organism: Dicentrarchus labrax. Proteins placed by automatic annotation (unreviewed entries).

Sub-pathway: acetoacetyl-CoA from succinyl-CoA
Step 1 of 1: 3-oxoacid CoA-transferase (EC 2.8.3.5). Genes: oxct1a (A0A8C4H5M6)
  a 3-oxo acid + succinyl-CoA = a 3-oxoacyl-CoA + succinate [RHEA:24564]
Step 1 of 1: 3-oxoacid CoA-transferase (EC 2.8.3.5). Genes: oxct1a (A0A8C4H425)
  a 3-oxo acid + succinyl-CoA = a 3-oxoacyl-CoA + succinate [RHEA:24564]
  acetoacetate + succinyl-CoA = acetoacetyl-CoA + succinate [RHEA:25480]

Pathway: succinyl-CoA degradation (ketone metabolism) in Dicentrarchus labrax.
